Organism: Salix purpurea
Source: PlantRegMap (part 1 of 3)
Method: promoter scan with the factor's binding motif, no further support

Genes with the motif in their promoter (3107):
SapurV1A.0021s0270, SapurV1A.0145s0490, SapurV1A.2735s0030, SapurV1A.0485s0100, SapurV1A.0259s0110, SapurV1A.1842s0010, SapurV1A.0080s0110, SapurV1A.0468s0010, SapurV1A.0512s0060, SapurV1A.0811s0100, SapurV1A.0490s0060, SapurV1A.0316s0110, SapurV1A.0688s0020, SapurV1A.0071s0600, SapurV1A.0001s0020, SapurV1A.0615s0060, SapurV1A.1456s0030, SapurV1A.0005s1030, SapurV1A.0508s0140, SapurV1A.0014s0240, SapurV1A.0015s0890, SapurV1A.0652s0070, SapurV1A.0664s0040, SapurV1A.0026s0210, SapurV1A.1088s0010,
SapurV1A.1258s0060, SapurV1A.0048s0550, SapurV1A.0253s0040, SapurV1A.0004s0500, SapurV1A.0391s0300, SapurV1A.0326s0080, SapurV1A.0003s0330, SapurV1A.1287s0040, SapurV1A.0446s0220, SapurV1A.0577s0220, SapurV1A.0015s0360, SapurV1A.0213s0070, SapurV1A.0182s0020, SapurV1A.0607s0260, SapurV1A.0208s0200, SapurV1A.0198s0170, SapurV1A.0197s0010, SapurV1A.0704s0050, SapurV1A.0158s0010, SapurV1A.1553s0010, SapurV1A.0715s0060, SapurV1A.0176s0520, SapurV1A.0048s0810, SapurV1A.0168s0420, SapurV1A.2088s0010,
SapurV1A.0524s0050, SapurV1A.0888s0030, SapurV1A.0003s0090, SapurV1A.0197s0320, SapurV1A.0874s0010, SapurV1A.0482s0030, SapurV1A.0396s0160, SapurV1A.0118s0200, SapurV1A.0069s0250, SapurV1A.0413s0080, SapurV1A.0061s0640, SapurV1A.0054s0220, SapurV1A.0685s0140, SapurV1A.0733s0010, SapurV1A.0242s0060, SapurV1A.2651s0010, SapurV1A.0746s0070, SapurV1A.2368s0030, SapurV1A.0295s0200, SapurV1A.0026s0340, SapurV1A.0120s0430, SapurV1A.0013s0730, SapurV1A.0001s2090, SapurV1A.3047s0010, SapurV1A.0038s0520,
SapurV1A.0402s0010, SapurV1A.1285s0080, SapurV1A.0426s0080, SapurV1A.0098s0090, SapurV1A.1505s0010, SapurV1A.1651s0080, SapurV1A.0235s0060, SapurV1A.0663s0020, SapurV1A.0027s0040, SapurV1A.0059s0060, SapurV1A.0557s0050, SapurV1A.0011s0030, SapurV1A.2855s0020, SapurV1A.0093s0310, SapurV1A.0176s0470, SapurV1A.0613s0120, SapurV1A.0115s0170, SapurV1A.0612s0120, SapurV1A.1656s0070, SapurV1A.0328s0030, SapurV1A.0243s0030, SapurV1A.0184s0120, SapurV1A.0069s0420, SapurV1A.0001s0050, SapurV1A.0132s0200,
SapurV1A.0059s0720, SapurV1A.0001s2400, SapurV1A.0033s0760, SapurV1A.1360s0020, SapurV1A.5296s0010, SapurV1A.0353s0060, SapurV1A.2606s0020, SapurV1A.0727s0050, SapurV1A.0070s0310, SapurV1A.0373s0090, SapurV1A.0400s0090, SapurV1A.0024s0810, SapurV1A.0041s0110, SapurV1A.0001s2200, SapurV1A.0314s0340, SapurV1A.1180s0010, SapurV1A.3275s0010, SapurV1A.1540s0030, SapurV1A.2119s0010, SapurV1A.1076s0050, SapurV1A.0042s0070, SapurV1A.3209s0010, SapurV1A.0233s0320, SapurV1A.0588s0200, SapurV1A.0009s1000,
SapurV1A.0172s0160, SapurV1A.0003s0140, SapurV1A.0070s0150, SapurV1A.0202s0180, SapurV1A.0293s0030, SapurV1A.0804s0070, SapurV1A.1020s0050, SapurV1A.0295s0250, SapurV1A.0909s0030, SapurV1A.0337s0080, SapurV1A.0793s0020, SapurV1A.0019s0150, SapurV1A.0869s0060, SapurV1A.0045s0430, SapurV1A.0195s0220, SapurV1A.3790s0010, SapurV1A.1453s0020, SapurV1A.0302s0260, SapurV1A.0729s0050, SapurV1A.0304s0230, SapurV1A.0149s0360, SapurV1A.0441s0150, SapurV1A.1059s0060, SapurV1A.0510s0050, SapurV1A.4052s0010,
SapurV1A.0011s0350, SapurV1A.0100s0120, SapurV1A.0659s0060, SapurV1A.0001s0730, SapurV1A.0085s0210, SapurV1A.0668s0170, SapurV1A.2738s0020, SapurV1A.0019s0840, SapurV1A.0178s0140, SapurV1A.1481s0010, SapurV1A.1015s0010, SapurV1A.0770s0170, SapurV1A.0064s0030, SapurV1A.1125s0040, SapurV1A.6501s0020, SapurV1A.0085s0220, SapurV1A.0309s0280, SapurV1A.0208s0210, SapurV1A.0034s0070, SapurV1A.0205s0380, SapurV1A.0386s0190, SapurV1A.0881s0130, SapurV1A.0067s0300, SapurV1A.0333s0160, SapurV1A.0411s0260,
SapurV1A.3174s0020, SapurV1A.6795s0010, SapurV1A.0486s0220, SapurV1A.0360s0160, SapurV1A.1843s0010, SapurV1A.0542s0200, SapurV1A.1519s0030, SapurV1A.0614s0140, SapurV1A.1007s0060, SapurV1A.0134s0390, SapurV1A.0110s0300, SapurV1A.0662s0050, SapurV1A.0378s0100, SapurV1A.2025s0020, SapurV1A.4266s0010, SapurV1A.0799s0060, SapurV1A.0220s0290, SapurV1A.0739s0180, SapurV1A.2795s0010, SapurV1A.0001s2340, SapurV1A.0609s0030, SapurV1A.0465s0150, SapurV1A.1987s0010, SapurV1A.3468s0020, SapurV1A.1577s0060,
SapurV1A.0015s0160, SapurV1A.0006s0880, SapurV1A.0614s0100, SapurV1A.0056s0250, SapurV1A.0083s0330, SapurV1A.1294s0050, SapurV1A.0036s0980, SapurV1A.0009s0700, SapurV1A.4114s0010, SapurV1A.0595s0040, SapurV1A.0919s0070, SapurV1A.0036s0500, SapurV1A.0102s0180, SapurV1A.1048s0060, SapurV1A.0471s0020, SapurV1A.0320s0110, SapurV1A.0808s0070, SapurV1A.0435s0160, SapurV1A.0165s0220, SapurV1A.0260s0210, SapurV1A.3469s0040, SapurV1A.0359s0030, SapurV1A.0114s0240, SapurV1A.0488s0070, SapurV1A.0110s0250,
SapurV1A.1196s0100, SapurV1A.0003s1020, SapurV1A.0075s0010, SapurV1A.0868s0010, SapurV1A.0163s0340, SapurV1A.0413s0040, SapurV1A.0814s0050, SapurV1A.4393s0010, SapurV1A.0064s0040, SapurV1A.0725s0050, SapurV1A.0487s0280, SapurV1A.1141s0040, SapurV1A.0241s0190, SapurV1A.0065s0460, SapurV1A.0155s0240, SapurV1A.1680s0020, SapurV1A.1032s0100, SapurV1A.2051s0010, SapurV1A.0832s0110, SapurV1A.1209s0030, SapurV1A.0078s0470, SapurV1A.0687s0030, SapurV1A.0145s0370, SapurV1A.0077s0580, SapurV1A.0262s0080,
SapurV1A.1343s0030, SapurV1A.1002s0050, SapurV1A.0158s0300, SapurV1A.0022s0170, SapurV1A.0729s0150, SapurV1A.0118s0070, SapurV1A.3117s0020, SapurV1A.0570s0130, SapurV1A.0659s0070, SapurV1A.0002s0530, SapurV1A.0359s0180, SapurV1A.0304s0120, SapurV1A.0045s0350, SapurV1A.0008s1050, SapurV1A.0181s0160, SapurV1A.0056s0500, SapurV1A.0089s0510, SapurV1A.1579s0100, SapurV1A.0059s0460, SapurV1A.0161s0200, SapurV1A.0072s0040, SapurV1A.2705s0010, SapurV1A.1486s0110, SapurV1A.0036s0140, SapurV1A.0036s0720,
SapurV1A.1944s0050, SapurV1A.0126s0180, SapurV1A.5173s0010, SapurV1A.0283s0150, SapurV1A.0248s0030, SapurV1A.0038s0270, SapurV1A.0200s0180, SapurV1A.0931s0070, SapurV1A.0044s0010, SapurV1A.0070s0730, SapurV1A.0963s0030, SapurV1A.1232s0080, SapurV1A.0050s0700, SapurV1A.0010s0510, SapurV1A.1212s0110, SapurV1A.0058s0280, SapurV1A.1244s0080, SapurV1A.0080s0320, SapurV1A.0140s0230, SapurV1A.0009s0290, SapurV1A.0352s0040, SapurV1A.0054s0560, SapurV1A.1870s0050, SapurV1A.2290s0030, SapurV1A.0089s0340,
SapurV1A.0222s0400, SapurV1A.0500s0160, SapurV1A.0025s0630, SapurV1A.0289s0290, SapurV1A.3705s0010, SapurV1A.0963s0080, SapurV1A.1182s0080, SapurV1A.0447s0200, SapurV1A.2973s0010, SapurV1A.0099s0410, SapurV1A.3110s0030, SapurV1A.0128s0440, SapurV1A.3382s0020, SapurV1A.0060s0440, SapurV1A.0230s0280, SapurV1A.0048s0200, SapurV1A.0433s0160, SapurV1A.0192s0330, SapurV1A.0534s0230, SapurV1A.0788s0030, SapurV1A.0802s0090, SapurV1A.1338s0050, SapurV1A.1271s0080, SapurV1A.0087s0080, SapurV1A.1082s0070,
SapurV1A.0752s0020, SapurV1A.0508s0260, SapurV1A.0081s0120, SapurV1A.0768s0030, SapurV1A.0736s0110, SapurV1A.1638s0010, SapurV1A.3122s0010, SapurV1A.0008s0690, SapurV1A.1039s0020, SapurV1A.0477s0130, SapurV1A.0092s0550, SapurV1A.1024s0020, SapurV1A.0231s0120, SapurV1A.0869s0020, SapurV1A.1519s0070, SapurV1A.0017s1030, SapurV1A.0127s0070, SapurV1A.0453s0050, SapurV1A.0111s0100, SapurV1A.1532s0030, SapurV1A.1916s0020, SapurV1A.0138s0100, SapurV1A.0410s0050, SapurV1A.4748s0010, SapurV1A.0549s0040,
SapurV1A.1166s0030, SapurV1A.5233s0010, SapurV1A.2169s0010, SapurV1A.2612s0010, SapurV1A.0522s0080, SapurV1A.0634s0160, SapurV1A.0146s0020, SapurV1A.0129s0350, SapurV1A.1500s0010, SapurV1A.0088s0210, SapurV1A.0869s0160, SapurV1A.6163s0010, SapurV1A.0023s1040, SapurV1A.0081s0090, SapurV1A.0019s0400, SapurV1A.0463s0260, SapurV1A.0732s0040, SapurV1A.0764s0120, SapurV1A.0372s0110, SapurV1A.0098s0040, SapurV1A.1846s0050, SapurV1A.0486s0120, SapurV1A.0093s0300, SapurV1A.0116s0080, SapurV1A.0755s0020,
SapurV1A.0004s0100, SapurV1A.0223s0030, SapurV1A.0558s0040, SapurV1A.0520s0080, SapurV1A.0129s0410, SapurV1A.0069s0130, SapurV1A.0445s0100, SapurV1A.0133s0340, SapurV1A.0377s0240, SapurV1A.0771s0040, SapurV1A.0465s0290, SapurV1A.1243s0070, SapurV1A.0081s0300, SapurV1A.1141s0030, SapurV1A.1539s0030, SapurV1A.0319s0110, SapurV1A.0086s0150, SapurV1A.0457s0130, SapurV1A.1652s0030, SapurV1A.0725s0110, SapurV1A.0509s0090, SapurV1A.0587s0210, SapurV1A.0415s0190, SapurV1A.0194s0080, SapurV1A.0542s0080,
SapurV1A.0664s0020, SapurV1A.0272s0170, SapurV1A.0031s0120, SapurV1A.0016s0010, SapurV1A.0879s0080, SapurV1A.0768s0180, SapurV1A.4150s0010, SapurV1A.0857s0010, SapurV1A.0059s0130, SapurV1A.0024s0890, SapurV1A.1314s0030, SapurV1A.0395s0210, SapurV1A.0408s0210, SapurV1A.0903s0080, SapurV1A.3316s0010, SapurV1A.0822s0060, SapurV1A.1116s0020, SapurV1A.1995s0010, SapurV1A.1070s0020, SapurV1A.0004s0630, SapurV1A.0762s0140, SapurV1A.0374s0100, SapurV1A.5408s0010, SapurV1A.0110s0430, SapurV1A.0067s0160,
SapurV1A.4831s0010, SapurV1A.0131s0210, SapurV1A.0255s0180, SapurV1A.0062s0030, SapurV1A.2336s0030, SapurV1A.0733s0030, SapurV1A.4968s0020, SapurV1A.0260s0110, SapurV1A.0070s0110, SapurV1A.1329s0050, SapurV1A.0141s0120, SapurV1A.0876s0020, SapurV1A.0383s0040, SapurV1A.0985s0110, SapurV1A.0226s0120, SapurV1A.1154s0070, SapurV1A.0911s0080, SapurV1A.0024s0800, SapurV1A.1381s0010, SapurV1A.1384s0020, SapurV1A.0993s0070, SapurV1A.3192s0010, SapurV1A.0841s0170, SapurV1A.0008s0220, SapurV1A.0798s0190,
SapurV1A.0356s0220, SapurV1A.4354s0010, SapurV1A.0001s0700, SapurV1A.0432s0200, SapurV1A.0593s0060, SapurV1A.0028s0710, SapurV1A.0573s0120, SapurV1A.0263s0270, SapurV1A.0309s0130, SapurV1A.0829s0190, SapurV1A.0967s0040, SapurV1A.0177s0090, SapurV1A.0154s0190, SapurV1A.0414s0030, SapurV1A.0719s0070, SapurV1A.0715s0140, SapurV1A.0097s0080, SapurV1A.1414s0040, SapurV1A.1578s0040, SapurV1A.0154s0020, SapurV1A.1040s0050, SapurV1A.0005s0290, SapurV1A.1365s0010, SapurV1A.0310s0100, SapurV1A.0174s0140,
SapurV1A.0025s0680, SapurV1A.0051s0460, SapurV1A.0616s0130, SapurV1A.0878s0020, SapurV1A.0419s0280, SapurV1A.0545s0140, SapurV1A.0208s0340, SapurV1A.3756s0010, SapurV1A.1982s0010, SapurV1A.0580s0090, SapurV1A.0072s0590, SapurV1A.0053s0810, SapurV1A.1700s0030, SapurV1A.0171s0030, SapurV1A.0441s0080, SapurV1A.0226s0150, SapurV1A.1818s0030, SapurV1A.0095s0500, SapurV1A.0195s0060, SapurV1A.0171s0330, SapurV1A.0582s0110, SapurV1A.0060s0730, SapurV1A.0218s0280, SapurV1A.3531s0010, SapurV1A.0701s0120,
SapurV1A.0408s0180, SapurV1A.0172s0060, SapurV1A.0260s0080, SapurV1A.0029s0100, SapurV1A.0330s0160, SapurV1A.0036s0270, SapurV1A.0580s0190, SapurV1A.0942s0130, SapurV1A.0089s0260, SapurV1A.0006s0650, SapurV1A.0544s0100, SapurV1A.0117s0150, SapurV1A.1241s0130, SapurV1A.0064s0220, SapurV1A.0956s0130, SapurV1A.0881s0030, SapurV1A.0699s0270, SapurV1A.0248s0220, SapurV1A.0147s0190, SapurV1A.0002s0880, SapurV1A.0230s0210, SapurV1A.0281s0160, SapurV1A.5285s0010, SapurV1A.0025s0860, SapurV1A.2732s0010,
SapurV1A.0042s0730, SapurV1A.2566s0010, SapurV1A.0550s0160, SapurV1A.0106s0410, SapurV1A.0001s1850, SapurV1A.0289s0130, SapurV1A.0056s0040, SapurV1A.0957s0070, SapurV1A.0441s0140, SapurV1A.0008s0700, SapurV1A.0623s0080, SapurV1A.0425s0290, SapurV1A.0222s0040, SapurV1A.0054s0630, SapurV1A.0122s0340, SapurV1A.1144s0080, SapurV1A.0449s0150, SapurV1A.0004s0330, SapurV1A.1776s0020, SapurV1A.0411s0030, SapurV1A.0586s0110, SapurV1A.0799s0070, SapurV1A.0716s0090, SapurV1A.0177s0010, SapurV1A.2303s0010,
SapurV1A.0206s0130, SapurV1A.0985s0040, SapurV1A.0857s0030, SapurV1A.0670s0190, SapurV1A.1070s0150, SapurV1A.1681s0020, SapurV1A.0335s0110, SapurV1A.0217s0030, SapurV1A.1057s0040, SapurV1A.0345s0170, SapurV1A.1107s0060, SapurV1A.0219s0440, SapurV1A.0040s0570, SapurV1A.1407s0050, SapurV1A.0345s0340, SapurV1A.0593s0010, SapurV1A.1916s0040, SapurV1A.0134s0430, SapurV1A.0877s0010, SapurV1A.0016s0990, SapurV1A.1296s0020, SapurV1A.1142s0020, SapurV1A.1024s0050, SapurV1A.0196s0190, SapurV1A.0461s0040,
SapurV1A.0070s0400, SapurV1A.0451s0100, SapurV1A.0559s0160, SapurV1A.0114s0230, SapurV1A.0050s0120, SapurV1A.0027s0010, SapurV1A.5043s0010, SapurV1A.0545s0110, SapurV1A.0486s0250, SapurV1A.3079s0020, SapurV1A.0310s0090, SapurV1A.0130s0450, SapurV1A.1401s0010, SapurV1A.0095s0310, SapurV1A.2117s0010, SapurV1A.0217s0110, SapurV1A.0190s0220, SapurV1A.0159s0110, SapurV1A.0712s0090, SapurV1A.0306s0170, SapurV1A.0326s0440, SapurV1A.0104s0050, SapurV1A.6276s0010, SapurV1A.0962s0070, SapurV1A.0499s0060,
SapurV1A.0465s0190, SapurV1A.0621s0060, SapurV1A.0034s0050, SapurV1A.1208s0080, SapurV1A.0289s0010, SapurV1A.1117s0050, SapurV1A.0485s0210, SapurV1A.0252s0280, SapurV1A.0259s0130, SapurV1A.0214s0320, SapurV1A.0646s0020, SapurV1A.0817s0030, SapurV1A.0651s0090, SapurV1A.2308s0060, SapurV1A.1344s0050, SapurV1A.0344s0050, SapurV1A.0856s0060, SapurV1A.0691s0170, SapurV1A.0198s0230, SapurV1A.0251s0020, SapurV1A.0985s0170, SapurV1A.1070s0070, SapurV1A.0017s0750, SapurV1A.0317s0320, SapurV1A.0170s0100,
SapurV1A.0026s0150, SapurV1A.0598s0100, SapurV1A.0095s0360, SapurV1A.0322s0080, SapurV1A.0458s0080, SapurV1A.1088s0100, SapurV1A.0093s0060, SapurV1A.0055s0400, SapurV1A.1142s0080, SapurV1A.3845s0010, SapurV1A.0712s0110, SapurV1A.0962s0010, SapurV1A.0834s0170, SapurV1A.0614s0060, SapurV1A.0516s0100, SapurV1A.0038s0200, SapurV1A.0056s0330, SapurV1A.0464s0030, SapurV1A.0070s0610, SapurV1A.0579s0090, SapurV1A.0436s0190, SapurV1A.4666s0020, SapurV1A.1093s0020, SapurV1A.0425s0190, SapurV1A.0910s0050,
SapurV1A.0096s0480, SapurV1A.0643s0030, SapurV1A.1707s0030, SapurV1A.1081s0040, SapurV1A.1140s0070, SapurV1A.0021s0570, SapurV1A.0057s0260, SapurV1A.0010s0840, SapurV1A.3205s0010, SapurV1A.1146s0030, SapurV1A.0302s0040, SapurV1A.0810s0070, SapurV1A.0007s0190, SapurV1A.0022s0160, SapurV1A.0932s0040, SapurV1A.0754s0080, SapurV1A.0006s1500, SapurV1A.1429s0050, SapurV1A.1599s0010, SapurV1A.0305s0150, SapurV1A.0337s0090, SapurV1A.1621s0020, SapurV1A.0485s0160, SapurV1A.0783s0010, SapurV1A.0097s0050,
SapurV1A.0241s0250, SapurV1A.1433s0070, SapurV1A.0171s0470, SapurV1A.0069s0180, SapurV1A.0622s0120, SapurV1A.0242s0210, SapurV1A.1042s0050, SapurV1A.1013s0040, SapurV1A.0193s0100, SapurV1A.1533s0090, SapurV1A.1183s0070, SapurV1A.0112s0030, SapurV1A.0650s0100, SapurV1A.3541s0020, SapurV1A.0010s0260, SapurV1A.0045s0020, SapurV1A.0010s0070, SapurV1A.0112s0090, SapurV1A.0077s0090, SapurV1A.0298s0280, SapurV1A.0044s0390, SapurV1A.0147s0390, SapurV1A.0167s0120, SapurV1A.0185s0050, SapurV1A.0868s0020,
SapurV1A.0066s0210, SapurV1A.0326s0200, SapurV1A.0159s0250, SapurV1A.1272s0030, SapurV1A.0165s0250, SapurV1A.0194s0070, SapurV1A.0233s0310, SapurV1A.0039s0420, SapurV1A.0588s0160, SapurV1A.0449s0050, SapurV1A.5141s0010, SapurV1A.0684s0010, SapurV1A.0739s0080, SapurV1A.1006s0040, SapurV1A.0162s0320, SapurV1A.0929s0030, SapurV1A.0051s0170, SapurV1A.0103s0210, SapurV1A.0003s0810, SapurV1A.0134s0120, SapurV1A.0228s0190, SapurV1A.0764s0150, SapurV1A.0808s0230, SapurV1A.0093s0550, SapurV1A.0283s0130,
SapurV1A.2193s0020, SapurV1A.0168s0410, SapurV1A.0902s0030, SapurV1A.0460s0010, SapurV1A.0453s0110, SapurV1A.0506s0060, SapurV1A.1095s0080, SapurV1A.0394s0020, SapurV1A.0058s0390, SapurV1A.0002s0110, SapurV1A.0862s0200, SapurV1A.0001s2870, SapurV1A.3757s0020, SapurV1A.0432s0020, SapurV1A.0963s0010, SapurV1A.0276s0080, SapurV1A.0212s0020, SapurV1A.0594s0010, SapurV1A.0186s0340, SapurV1A.0773s0160, SapurV1A.2101s0010, SapurV1A.0171s0080, SapurV1A.0498s0230, SapurV1A.1402s0020, SapurV1A.0415s0120,
SapurV1A.0024s0230, SapurV1A.2098s0030, SapurV1A.2087s0030, SapurV1A.1574s0030, SapurV1A.0173s0100, SapurV1A.0474s0250, SapurV1A.0760s0160, SapurV1A.1243s0080, SapurV1A.0168s0300, SapurV1A.0829s0110, SapurV1A.0005s0960, SapurV1A.0020s0250, SapurV1A.0225s0100, SapurV1A.0696s0070, SapurV1A.0019s0380, SapurV1A.0279s0370, SapurV1A.1116s0140, SapurV1A.0244s0010, SapurV1A.0158s0430, SapurV1A.0123s0060, SapurV1A.0153s0430, SapurV1A.0163s0260, SapurV1A.0517s0080, SapurV1A.1326s0060, SapurV1A.0083s0110,
SapurV1A.0364s0050, SapurV1A.0480s0090, SapurV1A.0788s0180, SapurV1A.0320s0070, SapurV1A.0090s0410, SapurV1A.2678s0010, SapurV1A.0458s0250, SapurV1A.1398s0020, SapurV1A.0058s0040, SapurV1A.1093s0030, SapurV1A.1241s0060, SapurV1A.0555s0050, SapurV1A.0493s0290, SapurV1A.0049s0280, SapurV1A.1483s0030, SapurV1A.0166s0260, SapurV1A.0406s0190, SapurV1A.0023s0620, SapurV1A.0020s0030, SapurV1A.0374s0180, SapurV1A.0005s0500, SapurV1A.0809s0080, SapurV1A.0796s0080, SapurV1A.1179s0080, SapurV1A.6524s0010,
SapurV1A.0500s0110, SapurV1A.0311s0110, SapurV1A.0785s0040, SapurV1A.0344s0200, SapurV1A.0005s0680, SapurV1A.0455s0040, SapurV1A.0816s0110, SapurV1A.0084s0140, SapurV1A.0542s0060, SapurV1A.0005s1080, SapurV1A.2699s0020, SapurV1A.4545s0010, SapurV1A.0289s0030, SapurV1A.0049s0030, SapurV1A.0044s0220, SapurV1A.2080s0040, SapurV1A.0028s0570, SapurV1A.0210s0220, SapurV1A.0013s0760, SapurV1A.0108s0050, SapurV1A.1477s0030, SapurV1A.1886s0030, SapurV1A.1280s0010, SapurV1A.0916s0100, SapurV1A.1774s0030,
SapurV1A.0045s0700, SapurV1A.0058s0410, SapurV1A.0371s0380, SapurV1A.1023s0130, SapurV1A.0620s0170, SapurV1A.0710s0110, SapurV1A.0068s0720, SapurV1A.0280s0140, SapurV1A.0053s0480, SapurV1A.0735s0190, SapurV1A.0895s0080, SapurV1A.1304s0050, SapurV1A.0580s0070, SapurV1A.0604s0250, SapurV1A.0016s0040, SapurV1A.0011s0270, SapurV1A.0937s0060, SapurV1A.0064s0060, SapurV1A.1264s0100, SapurV1A.2269s0020, SapurV1A.0716s0130, SapurV1A.0014s0800, SapurV1A.0307s0180, SapurV1A.1084s0040, SapurV1A.0119s0270,
SapurV1A.0052s0300, SapurV1A.1556s0030, SapurV1A.1133s0030, SapurV1A.0001s0790, SapurV1A.0234s0090, SapurV1A.0755s0090, SapurV1A.0079s0390, SapurV1A.0655s0020, SapurV1A.0237s0270, SapurV1A.1870s0040, SapurV1A.0264s0410, SapurV1A.0911s0070, SapurV1A.0059s0240, SapurV1A.0021s0060, SapurV1A.1167s0020, SapurV1A.0456s0120, SapurV1A.0206s0370, SapurV1A.0402s0030, SapurV1A.0437s0090, SapurV1A.0520s0040, SapurV1A.0716s0020, SapurV1A.0386s0250, SapurV1A.0259s0220, SapurV1A.0014s1100, SapurV1A.0090s0740,
SapurV1A.0318s0030, SapurV1A.0669s0140, SapurV1A.3173s0010, SapurV1A.0404s0280, SapurV1A.0290s0160, SapurV1A.0996s0060, SapurV1A.1322s0010, SapurV1A.0761s0030, SapurV1A.0281s0300, SapurV1A.0006s0900, SapurV1A.0151s0070, SapurV1A.1456s0040, SapurV1A.1450s0050, SapurV1A.1198s0020, SapurV1A.2246s0020, SapurV1A.0414s0020, SapurV1A.0256s0150, SapurV1A.0377s0100, SapurV1A.1923s0010, SapurV1A.0007s0920, SapurV1A.0098s0330, SapurV1A.0025s0110, SapurV1A.1171s0050, SapurV1A.0296s0120, SapurV1A.0299s0280,
SapurV1A.0078s0070, SapurV1A.2901s0030, SapurV1A.0124s0270, SapurV1A.1241s0120, SapurV1A.0072s0200, SapurV1A.3510s0010, SapurV1A.0052s0190, SapurV1A.3524s0020, SapurV1A.0050s0620, SapurV1A.1083s0170, SapurV1A.0131s0200, SapurV1A.7156s0010, SapurV1A.4124s0010, SapurV1A.0156s0200, SapurV1A.1729s0080, SapurV1A.1044s0200, SapurV1A.1254s0020, SapurV1A.0543s0090, SapurV1A.0700s0090, SapurV1A.0037s0410, SapurV1A.2268s0020, SapurV1A.0081s0740, SapurV1A.0186s0110, SapurV1A.0302s0200, SapurV1A.0005s0410,
SapurV1A.1069s0040, SapurV1A.0281s0350, SapurV1A.0041s0340, SapurV1A.0036s0420, SapurV1A.1439s0030, SapurV1A.0049s0390, SapurV1A.0602s0110, SapurV1A.0073s0260, SapurV1A.5958s0010, SapurV1A.5905s0010, SapurV1A.0387s0020, SapurV1A.0345s0140, SapurV1A.0093s0520, SapurV1A.0035s0120, SapurV1A.1288s0040, SapurV1A.0043s0890, SapurV1A.0084s0490, SapurV1A.0278s0120, SapurV1A.0064s0150, SapurV1A.0005s0930, SapurV1A.0045s0420, SapurV1A.0349s0150, SapurV1A.0291s0150, SapurV1A.0116s0220, SapurV1A.0507s0050,
SapurV1A.0168s0240, SapurV1A.0260s0300, SapurV1A.0497s0040, SapurV1A.2057s0030, SapurV1A.0584s0030, SapurV1A.0554s0250, SapurV1A.1247s0010, SapurV1A.0068s0660, SapurV1A.0085s0330, SapurV1A.0389s0170, SapurV1A.4217s0010, SapurV1A.1151s0140, SapurV1A.3781s0010, SapurV1A.0303s0030, SapurV1A.0022s0480, SapurV1A.3360s0010, SapurV1A.1370s0040, SapurV1A.0081s0490, SapurV1A.0109s0140, SapurV1A.0707s0060, SapurV1A.2293s0010, SapurV1A.2471s0020, SapurV1A.5300s0010, SapurV1A.0924s0160, SapurV1A.0418s0270,
SapurV1A.2194s0030, SapurV1A.0682s0140, SapurV1A.1534s0040, SapurV1A.2213s0010, SapurV1A.0676s0050, SapurV1A.0163s0360, SapurV1A.0886s0090, SapurV1A.0094s0160, SapurV1A.0007s0390, SapurV1A.1167s0070, SapurV1A.3627s0010, SapurV1A.1036s0040, SapurV1A.0838s0120, SapurV1A.0214s0260, SapurV1A.0501s0130, SapurV1A.0862s0100, SapurV1A.0353s0100, SapurV1A.0545s0010, SapurV1A.0364s0150, SapurV1A.0024s0840, SapurV1A.1002s0060, SapurV1A.0192s0040, SapurV1A.2000s0010, SapurV1A.0143s0190, SapurV1A.3886s0030,
SapurV1A.1729s0070, SapurV1A.0734s0040, SapurV1A.1223s0040, SapurV1A.2218s0010, SapurV1A.1377s0040, SapurV1A.0729s0160, SapurV1A.0024s0560, SapurV1A.0101s0280, SapurV1A.0030s0030, SapurV1A.0136s0060, SapurV1A.5271s0020, SapurV1A.1776s0010, SapurV1A.0063s0210, SapurV1A.0918s0180, SapurV1A.0510s0090, SapurV1A.0472s0180, SapurV1A.0024s0520, SapurV1A.0557s0010, SapurV1A.0024s0390, SapurV1A.0142s0310, SapurV1A.0183s0270, SapurV1A.0071s0440, SapurV1A.0207s0280, SapurV1A.0391s0120, SapurV1A.0075s0110,
SapurV1A.0660s0120, SapurV1A.3238s0010, SapurV1A.0277s0260, SapurV1A.0056s0770, SapurV1A.1640s0070, SapurV1A.0382s0350, SapurV1A.0019s0660, SapurV1A.0842s0160, SapurV1A.3585s0010, SapurV1A.0490s0120, SapurV1A.0256s0220, SapurV1A.1373s0010, SapurV1A.0019s0890, SapurV1A.0821s0070, SapurV1A.2332s0020, SapurV1A.0158s0410, SapurV1A.0287s0010, SapurV1A.0056s0620, SapurV1A.0580s0170, SapurV1A.0091s0040, SapurV1A.0068s0510, SapurV1A.0331s0120, SapurV1A.0476s0090, SapurV1A.0904s0050, SapurV1A.2622s0020

Regulon: SapurV1A.1350s0040 targets
